Glycolysis / Gluconeogenesis - Pantoea ananatis PA13
KEGG pathway paq00010
Organism: Pantoea ananatis PA13 (Prokaryotes > Bacteria > Enterobacteria > Pantoea)
Derived from the reference map by orthology, which does not show that the pathway is active here.
Class: Metabolism > Carbohydrate metabolism

Glycolysis is the process of converting glucose into pyruvate and generating small amounts of ATP (energy) and NADH (reducing power). It is a central pathway that produces important precursor metabolites: six-carbon compounds of glucose-6P and fructose-6P and three-carbon compounds of glycerone-P, glyceraldehyde-3P, glycerate-3P, phosphoenolpyruvate, and pyruvate. Acetyl-CoA, another important precursor metabolite, is produced by oxidative decarboxylation of pyruvate. When the enzyme genes of this pathway are examined in completely sequenced genomes, the reaction steps of three-carbon compounds from glycerone-P to pyruvate form a conserved core module, which is found in almost all organisms and which sometimes contains operon structures in bacterial genomes. Gluconeogenesis is a synthesis pathway of glucose from noncarbohydrate precursors. It is essentially a reversal of glycolysis with minor variations of alternative paths.

Glycolysis (Embden-Meyerhof pathway), glucose => pyruvate (module M00001, complete in this genome)
1. alpha-D-Glucose => alpha-D-Glucose 6-phosphate. ATP + alpha-D-Glucose <=> ADP + alpha-D-Glucose 6-phosphate (R01786, EC 2.7.1.2). Catalysed by glucokinase: PAGR_g1281. Alternatively: Polyphosphate + alpha-D-Glucose <=> Polyphosphate + alpha-D-Glucose 6-phosphate (R02189, EC 2.7.1.63). Catalysed by polyphosphate glucokinase: PAGR_p104.
2. alpha-D-Glucose 6-phosphate <=> D-Fructose 6-phosphate (R13199, EC 5.3.1.9). Catalysed by glucose-6-phosphate isomerase: PAGR_g4029.
3. D-Fructose 6-phosphate => D-Fructose 1,6-bisphosphate. ATP + D-Fructose 6-phosphate <=> ADP + D-Fructose 1,6-bisphosphate (R00756, EC 2.7.1.11). Catalysed by 6-phosphofructokinase 1: PAGR_g0164, PAGR_g2247.
4. D-Fructose 1,6-bisphosphate <=> Glycerone phosphate + D-Glyceraldehyde 3-phosphate (R01068, EC 4.1.2.13). Catalysed by fructose-bisphosphate aldolase, class II: PAGR_g0612, PAGR_g0714, PAGR_g0715, PAGR_g0879, PAGR_g1648, PAGR_g2244.
5. Glycerone phosphate <=> D-Glyceraldehyde 3-phosphate. D-Glyceraldehyde 3-phosphate <=> Glycerone phosphate (R01015, EC 5.3.1.1). Catalysed by triosephosphate isomerase (TIM): PAGR_g0167.
6. D-Glyceraldehyde 3-phosphate <=> 3-Phospho-D-glyceroyl phosphate. D-Glyceraldehyde 3-phosphate + Orthophosphate + NAD+ <=> 3-Phospho-D-glyceroyl phosphate + NADH + H+ (R01061, EC 1.2.1.12). Catalysed by glyceraldehyde 3-phosphate dehydrogenase (phosphorylating): PAGR_g1985.
7. 3-Phospho-D-glyceroyl phosphate <=> 3-Phospho-D-glycerate. ATP + 3-Phospho-D-glycerate <=> ADP + 3-Phospho-D-glyceroyl phosphate (R01512, EC 2.7.2.3). Catalysed by phosphoglycerate kinase: PAGR_g0878.
8. 3-Phospho-D-glycerate <=> 2-Phospho-D-glycerate. 2-Phospho-D-glycerate <=> 3-Phospho-D-glycerate (R01518, EC 5.4.2.11). Catalysed by 2,3-bisphosphoglycerate-dependent phosphoglycerate mutase: PAGR_g2959, PAGR_g3811; 2,3-bisphosphoglycerate-dependent phosphoglycerate mutase: PAGR_g3547.
9. 2-Phospho-D-glycerate <=> Phosphoenolpyruvate. 2-Phospho-D-glycerate <=> Phosphoenolpyruvate + H2O (R00658, EC 4.2.1.11). Catalysed by enolase 1/2/3: PAGR_g0960, PAGR_g3810.
10. Phosphoenolpyruvate => Pyruvate. ATP + Pyruvate <=> ADP + Phosphoenolpyruvate (R00200, EC 2.7.1.40). Catalysed by pyruvate kinase: PAGR_g1902, PAGR_g2386.

Gluconeogenesis, oxaloacetate => fructose-6P (module M00003, complete in this genome)
1. Oxaloacetate => Phosphoenolpyruvate. ATP + Oxaloacetate <=> ADP + Phosphoenolpyruvate + CO2 (R00341, EC 4.1.1.49). Catalysed by phosphoenolpyruvate carboxykinase (ATP): PAGR_g0354.
2. Phosphoenolpyruvate <=> 2-Phospho-D-glycerate. Reaction R00658 (PAGR_g0960, PAGR_g3810), as in step 9 of module M00001.
3. 2-Phospho-D-glycerate <=> 3-Phospho-D-glycerate. Reaction R01518 (PAGR_g2959, PAGR_g3811, PAGR_g3547), as in step 8 of module M00001.
4. 3-Phospho-D-glycerate <=> 3-Phospho-D-glyceroyl phosphate. Reaction R01512 (PAGR_g0878), as in step 7 of module M00001.
5. 3-Phospho-D-glyceroyl phosphate <=> D-Glyceraldehyde 3-phosphate. Reaction R01061 (PAGR_g1985), as in step 6 of module M00001.
6. D-Glyceraldehyde 3-phosphate <=> Glycerone phosphate. Reaction R01015 (PAGR_g0167), as in step 5 of module M00001.
7. Glycerone phosphate + D-Glyceraldehyde 3-phosphate <=> D-Fructose 1,6-bisphosphate. Reaction R01068 (PAGR_g0612, PAGR_g0714, PAGR_g0715, PAGR_g0879, PAGR_g1648, PAGR_g2244), as in step 4 of module M00001.
8. D-Fructose 1,6-bisphosphate => D-Fructose 6-phosphate. D-Fructose 1,6-bisphosphate + H2O <=> D-Fructose 6-phosphate + Orthophosphate (R00762, EC 3.1.3.11). Catalysed by fructose-1,6-bisphosphatase II: PAGR_g0171; fructose-1,6-bisphosphatase I: PAGR_g0529.

Pyruvate oxidation, pyruvate => acetyl-CoA (module M00307, complete in this genome)
1. Pyruvate + Thiamin diphosphate => 2-(alpha-Hydroxyethyl)thiamine diphosphate. Pyruvate + Thiamin diphosphate <=> 2-(alpha-Hydroxyethyl)thiamine diphosphate + CO2 (R00014, EC 1.2.4.1). Catalysed by pyruvate dehydrogenase E1 component: PAGR_g3455.
2. 2-(alpha-Hydroxyethyl)thiamine diphosphate + Enzyme N6-(lipoyl)lysine <=> [Dihydrolipoyllysine-residue acetyltransferase] S-acetyldihydrolipoyllysine + Thiamin diphosphate (R03270, EC 1.2.4.1). Catalysed by pyruvate dehydrogenase E1 component: PAGR_g3455.
3. [Dihydrolipoyllysine-residue acetyltransferase] S-acetyldihydrolipoyllysine <=> Acetyl-CoA + Enzyme N6-(dihydrolipoyl)lysine. Acetyl-CoA + Enzyme N6-(dihydrolipoyl)lysine <=> CoA + [Dihydrolipoyllysine-residue acetyltransferase] S-acetyldihydrolipoyllysine (R02569, EC 2.3.1.12). Catalysed by pyruvate dehydrogenase E2 component (dihydrolipoyllysine-residue acetyltransferase): PAGR_g3454.
- Alternative to steps 1-3: Pyruvate => Acetyl-CoA. Pyruvate + CoA + NAD+ <=> Acetyl-CoA + CO2 + NADH + H+ (R00209, EC 1.2.1.104). Catalysed by pyruvate dehydrogenase E1 component: PAGR_g3455; dihydrolipoyl dehydrogenase: PAGR_g3453; pyruvate dehydrogenase E2 component (dihydrolipoyllysine-residue acetyltransferase): PAGR_g3454.
4. Enzyme N6-(dihydrolipoyl)lysine <=> Enzyme N6-(lipoyl)lysine. Enzyme N6-(dihydrolipoyl)lysine + NAD+ <=> Enzyme N6-(lipoyl)lysine + NADH + H+ (R07618, EC 1.8.1.4). Catalysed by dihydrolipoyl dehydrogenase: PAGR_g3453.

Further reactions
- alpha-D-Glucose <=> beta-D-Glucose (R01602, EC 5.1.3.3). Catalysed by aldose 1-epimerase: PAGR_g2958.
- beta-D-Glucose => beta-D-Glucose 6-phosphate. ATP + beta-D-Glucose <=> ADP + beta-D-Glucose 6-phosphate (R01600, EC 2.7.1.2). Catalysed by glucokinase: PAGR_g1281.
- beta-D-Glucose => beta-D-Glucose 6-phosphate. Polyphosphate + beta-D-Glucose <=> Polyphosphate + beta-D-Glucose 6-phosphate (R02187, EC 2.7.1.63). Catalysed by polyphosphate glucokinase: PAGR_p104.
- alpha-D-Glucose 6-phosphate <=> beta-D-Glucose 6-phosphate (R02739, EC 5.1.3.15, 5.3.1.9). Catalysed by glucose-6-phosphate 1-epimerase: PAGR_g1984; glucose-6-phosphate isomerase: PAGR_g4029.
- alpha-D-Glucose 6-phosphate <=> beta-D-Fructose 6-phosphate (R02740, EC 5.3.1.9). Catalysed by glucose-6-phosphate isomerase: PAGR_g4029.
- Pyruvate <=> Phosphoenolpyruvate. ATP + Pyruvate + H2O <=> AMP + Phosphoenolpyruvate + Orthophosphate (R00199, EC 2.7.9.2). Catalysed by pyruvate, water dikinase: PAGR_g2398.
- Acetate => Acetyl-CoA. ATP + Acetate + CoA <=> AMP + Diphosphate + Acetyl-CoA (R00235, EC 6.2.1.1). Catalysed by acetyl-CoA synthetase: PAGR_g3983.
- Acetaldehyde <=> Acetate. Acetaldehyde + NAD+ + H2O <=> Acetate + NADH + H+ (R00710, EC 1.2.1.3). Catalysed by aldehyde dehydrogenase (NAD+): PAGR_g1613, PAGR_g2167.
- Acetaldehyde <=> Acetate. Acetaldehyde + NADP+ + H2O <=> Acetate + NADPH + H+ (R00711, EC 1.2.1.-). Catalysed by aldehyde dehydrogenase: PAGR_g2582, PAGR_g3222.
- Ethanol <=> Acetaldehyde. Ethanol + NADP+ <=> Acetaldehyde + NADPH + H+ (R00746, EC 1.1.1.2). Catalysed by alcohol/geraniol dehydrogenase (NADP+): PAGR_p231; alcohol dehydrogenase (NADP+): PAGR_g1035, PAGR_g4005.
- Ethanol <=> Acetaldehyde. Ethanol + NAD+ <=> Acetaldehyde + NADH + H+ (R00754, EC 1.1.1.1). Catalysed by alcohol dehydrogenase: PAGR_g1027; S-(hydroxymethyl)glutathione dehydrogenase / alcohol dehydrogenase: PAGR_g1482; acetaldehyde dehydrogenase / alcohol dehydrogenase: PAGR_g2004; alcohol dehydrogenase, propanol-preferring: PAGR_g3221.
- D-Glucose 1-phosphate => alpha-D-Glucose. D-Glucose 1-phosphate + H2O <=> alpha-D-Glucose + Orthophosphate (R00947, EC 3.1.3.10). Catalysed by glucose-1-phosphatase: PAGR_g2740; glucose-1-phosphatase: PAGR_g0102.
- D-Glucose 1-phosphate <=> alpha-D-Glucose 6-phosphate (R00959, EC 5.4.2.2). Catalysed by phosphoglucomutase: PAGR_g3003.
- D-Glucose => alpha-D-Glucose 6-phosphate. Protein N(pi)-phospho-L-histidine + D-Glucose <=> Protein histidine + alpha-D-Glucose 6-phosphate (R02738, EC 2.7.1.199). Catalysed by sugar PTS system EIIA component: PAGR_g1259; glucose PTS system EIICB or EIICBA component: PAGR_g2655; maltose/glucose PTS system EIICB component: PAGR_g2057; glucose PTS system EIICBA or EIICB component: PAGR_g0741.
- Salicin => Salicin 6-phosphate. Protein N(pi)-phospho-L-histidine + Salicin <=> Protein histidine + Salicin 6-phosphate (R04394, EC 2.7.1.-). Catalysed by beta-glucoside (arbutin/salicin/cellobiose) PTS system EIICB component: PAGR_p035; sugar PTS system EIIA component: PAGR_g1259.
- Salicin 6-phosphate => beta-D-Glucose 6-phosphate. Salicin 6-phosphate + H2O <=> Salicyl alcohol + beta-D-Glucose 6-phosphate (R05134, EC 3.2.1.86). Catalysed by 6-phospho-beta-glucosidase: PAGR_g0028, PAGR_g0897, PAGR_g2577, PAGR_g3273, PAGR_p034.
- Arbutin => Arbutin 6-phosphate. Protein N(pi)-phospho-L-histidine + Arbutin <=> Protein histidine + Arbutin 6-phosphate (R05132, EC 2.7.1.-). Catalysed by beta-glucoside (arbutin/salicin/cellobiose) PTS system EIICB component: PAGR_p035; sugar PTS system EIIA component: PAGR_g1259.
- Arbutin 6-phosphate => beta-D-Glucose 6-phosphate. Arbutin 6-phosphate + H2O <=> Hydroquinone + beta-D-Glucose 6-phosphate (R05133, EC 3.2.1.86). Catalysed by 6-phospho-beta-glucosidase: PAGR_g0028, PAGR_g0897, PAGR_g2577, PAGR_g3273, PAGR_p034.
- Ethanol => Acetaldehyde. Ethanol + Ubiquinone <=> Acetaldehyde + Ubiquinol (R09479, EC 1.1.5.5). Catalysed by alcohol dehydrogenase (quinone), cytochrome c subunit: PAGR_g3972.

Compounds on the reference map, across all species
Pyruvate; Acetyl-CoA; D-Glucose; Acetate; Oxaloacetate; Thiamin diphosphate; Phosphoenolpyruvate; Acetaldehyde; D-Fructose 6-phosphate; D-Glucose 1-phosphate; Glycerone phosphate; D-Glyceraldehyde 3-phosphate; (S)-Lactate; 3-Phospho-D-glycerate; beta-D-Glucose; 3-Phospho-D-glyceroyl phosphate; alpha-D-Glucose; D-Fructose 1,6-bisphosphate; Ethanol; 2-Phospho-D-glycerate; alpha-D-Glucose 6-phosphate; 2,3-Bisphospho-D-glycerate; beta-D-Glucose 6-phosphate; Salicin; 2-(alpha-Hydroxyethyl)thiamine diphosphate; Arbutin; Arbutin 6-phosphate; Salicin 6-phosphate; Enzyme N6-(lipoyl)lysine; Enzyme N6-(dihydrolipoyl)lysine; [Dihydrolipoyllysine-residue acetyltransferase] S-acetyldihydrolipoyllysine

Modules complete in this genome
- Glycolysis, core module involving three-carbon compounds (M00002)
- Gluconeogenesis, oxaloacetate => fructose-6P (M00003)
- Glycolysis (Embden-Meyerhof pathway), glucose => pyruvate (M00001)
- Pyruvate oxidation, pyruvate => acetyl-CoA (M00307)

Related pathways
- Citrate cycle (TCA cycle); Pentose phosphate pathway; Starch and sucrose metabolism; Pyruvate metabolism; Propanoate metabolism; Carbon fixation by Calvin cycle
